Selenocysteinyl-tRNA(Sec) biosynthesis in Rhizobium lentis

Class: Aminoacyl-tRNA biosynthesis. Proteins placed by automatic annotation (unreviewed entries).

Sub-pathway: L-seryl-tRNA(Sec) from L-serine and tRNA(Sec)
Step 1 of 1: serine--tRNA ligase (EC 6.1.1.11). Genes: serS (GGI59_002370, A0A7W8UMH9)
  tRNA(Ser) + L-serine + ATP = L-seryl-tRNA(Ser) + AMP + diphosphate + H(+) [RHEA:12292]
  tRNA(Sec) + L-serine + ATP = L-seryl-tRNA(Sec) + AMP + diphosphate + H(+) [RHEA:42580]
